A KEGG organism pathway
Organism: Candidatus Filomicrobium marinum Y (Prokaryotes > Bacteria > Alphaproteobacteria > Filomicrobium)
Projected from a reference pathway through KEGG orthologs, so not all of it need apply to this organism.

## Reactions
* 1-Hydroxymethylnaphthalene => 1-Naphthaldehyde. 1-Hydroxymethylnaphthalene + NAD+ <=> 1-Naphthaldehyde + NADH + H+ (R06917, EC 1.1.1.1). Catalysed by alcohol dehydrogenase, propanol-preferring: adhA (BN1229_v1_1861).
* (2-Naphthyl)methanol => 2-Naphthaldehyde. (2-Naphthyl)methanol + NAD+ <=> 2-Naphthaldehyde + NADH + H+ (R06927, EC 1.1.1.1). Catalysed by alcohol dehydrogenase, propanol-preferring: adhA.

## Compounds on the reference map, across all species
Catechol; Succinyl-CoA; 2,5-Dihydroxybenzoate; Salicylate; Naphthalene; (2-Naphthyl)methanol; 2,3-Dihydroxytoluene; Naphthalene-1,2-diol; 1-Hydroxy-2-naphthoate; cis-1,2-Dihydronaphthalene-1,2-diol; Salicylaldehyde; trans-o-Hydroxybenzylidenepyruvate; 2-Hydroxychromene-2-carboxylate; 4-Methylcatechol; 1-Methylnaphthalene; cis-1,2-Dihydroxy-1,2-dihydro-8-methylnaphthalene; 1,2-Dihydroxy-8-methylnaphthalene; 2-Hydroxy-8-methylchromene-2-carboxylate; 2-Hydroxy-3-methylbenzalpyruvate; 3-Methylsalicylaldehyde; 3-Methylsalicylate; 1-Hydroxymethylnaphthalene; 1-Naphthaldehyde; 1-Naphthoic acid; cis-1,2-Dihydroxy-1,2-dihydro-8-carboxynaphthalene; 1,2-Dihydroxy-8-carboxynaphthalene; 2-Carboxy-2-hydroxy-8-carboxychromene; 2-Hydroxy-3-carboxybenzalpyruvate; 3-Formylsalicylic acid; 2-Hydroxyisophthalic acid; 2-Methylnaphthalene; 2-Naphthaldehyde; 4-Formylsalicylic acid; 2-Naphthoic acid; cis-1,2-Dihydroxy-1,2-dihydro-7-methylnaphthalene; 4-Methylsalicylate; cis-1,2-Dihydroxy-1,2-dihydro-7-hydroxymethylnaphthalene; 1,2-Dihydroxy-7-hydroxymethylnaphthalene; 2-Hydroxy-7-hydroxymethylchromene-2-carboxylate; 2-Hydroxy-4-hydroxymethylbenzalpyruvate; 4-Hydroxymethylsalicylaldehyde; 4-Hydroxymethylsalicylate; 4-Hydroxymethylcatechol; 5,6,7,8-Tetrahydro-2-naphthoic acid; cis-2-Carboxycyclohexyl-acetic acid; Decahydro-2-naphthoic acid; Tetralin; 2-Naphtylmethylsuccinic acid; Naphthyl-2-methyl-succinyl-CoA; Naphthyl-2-methylene-succinyl-CoA; Naphthyl-2-hydroxymethyl-succinyl CoA; Naphthyl-2-oxomethyl-succinyl-CoA; 2-Naphthoyl-CoA; 1,6-Naphthalenedisulfonic acid; 2,6-Naphthalenedisulfonic acid; 1,2-Dihydroxynaphthalene-6-sulfonate; (Z)-4-(2-Hydroxy-5-sulfonatophenyl)-2-oxo-3-butenoate; 5-Sulfosalicylate; 1-Naphthalenesulfonic acid; 2-Naphthalenesulfonic acid

Name of this pathway: Naphthalene degradation - Candidatus Filomicrobium marinum Y
KEGG pathway fiy00626
Class: Metabolism > Xenobiotics biodegradation and metabolism

## Related pathways
* Tyrosine metabolism; Benzoate degradation; Xylene degradation
